Pathway: Histidine metabolism - Flagellatimonas centrodinii
KEGG pathway fce00340
Organism: Flagellatimonas centrodinii (Prokaryotes > Bacteria > other Gammaproteobacteria > Flagellatimonas)
Derived from the reference map by orthology, which does not show that the pathway is active here.
Class: Metabolism > Amino acid metabolism

Histidine biosynthesis, PRPP => histidine (module M00026, complete in this genome)
(1) 5-Phospho-alpha-D-ribose 1-diphosphate <=> 1-(5-Phospho-D-ribosyl)-ATP. 1-(5-Phospho-D-ribosyl)-ATP + Diphosphate <=> ATP + 5-Phospho-alpha-D-ribose 1-diphosphate (R01071, EC 2.4.2.17). Catalysed by ATP phosphoribosyltransferase: hisG (JN531_003145); ATP phosphoribosyltransferase regulatory subunit: JN531_011600.
(2) 1-(5-Phospho-D-ribosyl)-ATP => Phosphoribosyl-AMP. 1-(5-Phospho-D-ribosyl)-ATP + H2O <=> Phosphoribosyl-AMP + Diphosphate (R04035, EC 3.6.1.31). Catalysed by phosphoribosyl-ATP pyrophosphohydrolase: JN531_006330.
(3) Phosphoribosyl-AMP => 5-(5-Phospho-D-ribosylaminoformimino)-1-(5-phosphoribosyl)-imidazole-4-carboxamide. Phosphoribosyl-AMP + H2O <=> 5-(5-Phospho-D-ribosylaminoformimino)-1-(5-phosphoribosyl)-imidazole-4-carboxamide (R04037, EC 3.5.4.19). Catalysed by phosphoribosyl-AMP cyclohydrolase: hisI (JN531_001845).
(4) 5-(5-Phospho-D-ribosylaminoformimino)-1-(5-phosphoribosyl)-imidazole-4-carboxamide <=> N-(5'-Phospho-D-1'-ribulosylformimino)-5-amino-1-(5''-phospho-D-ribosyl)-4-imidazolecarboxamide (R04640, EC 5.3.1.16). Catalysed by phosphoribosylformimino-5-aminoimidazole carboxamide ribotide isomerase: hisA (JN531_006320).
(5) N-(5'-Phospho-D-1'-ribulosylformimino)-5-amino-1-(5''-phospho-D-ribosyl)-4-imidazolecarboxamide => D-erythro-1-(Imidazol-4-yl)glycerol 3-phosphate. N-(5'-Phospho-D-1'-ribulosylformimino)-5-amino-1-(5''-phospho-D-ribosyl)-4-imidazolecarboxamide + L-Glutamine <=> D-erythro-1-(Imidazol-4-yl)glycerol 3-phosphate + 1-(5'-Phosphoribosyl)-5-amino-4-imidazolecarboxamide + L-Glutamate (R04558, EC 4.3.2.10). Catalysed by imidazole glycerol-phosphate synthase subunit HisF: hisF (JN531_006325); imidazole glycerol-phosphate synthase subunit HisH: hisH (JN531_006315).
(6) D-erythro-1-(Imidazol-4-yl)glycerol 3-phosphate => 3-(Imidazol-4-yl)-2-oxopropyl phosphate. D-erythro-1-(Imidazol-4-yl)glycerol 3-phosphate <=> 3-(Imidazol-4-yl)-2-oxopropyl phosphate + H2O (R03457, EC 4.2.1.19). Catalysed by imidazoleglycerol-phosphate dehydratase: hisB (JN531_006310).
(7) 3-(Imidazol-4-yl)-2-oxopropyl phosphate <=> L-Histidinol phosphate. L-Histidinol phosphate + 2-Oxoglutarate <=> 3-(Imidazol-4-yl)-2-oxopropyl phosphate + L-Glutamate (R03243, EC 2.6.1.9). Catalysed by histidinol-phosphate aminotransferase: hisC (JN531_015270).
(8) L-Histidinol phosphate => L-Histidinol. L-Histidinol phosphate + H2O <=> L-Histidinol + Orthophosphate (R03013, EC 3.1.3.15). Catalysed by histidinol-phosphatase: JN531_008795.
(9) L-Histidinol => L-Histidinal. L-Histidinol + NAD+ <=> L-Histidinal + NADH + H+ (R03012, EC 1.1.1.23). Catalysed by histidinol dehydrogenase: hisD (JN531_003140).
(10) L-Histidinal => L-Histidine. L-Histidinal + H2O + NAD+ <=> L-Histidine + NADH + H+ (R01163, EC 1.1.1.23). Catalysed by histidinol dehydrogenase: hisD.

Further reactions
Imidazole-4-acetaldehyde => Imidazole-4-acetate. Imidazole-4-acetaldehyde + NAD+ + H2O <=> Imidazole-4-acetate + NADH + H+ (R04065, EC 1.2.1.3). Catalysed by aldehyde dehydrogenase (NAD+): JN531_004910, JN531_006230, JN531_007645, JN531_008650.
N-Methylhistamine => Methylimidazole acetaldehyde. N-Methylhistamine + H2O + Oxygen <=> Methylimidazole acetaldehyde + Ammonia + Hydrogen peroxide (R04674, EC 1.4.3.4). Catalysed by monoamine oxidase: JN531_006880.

Modules complete in this genome
Histidine biosynthesis, PRPP => histidine (M00026)
